Glyoxylate cycle in Streptomyces tirandamycinicus

Class: Carbohydrate metabolism. Proteins placed by automatic annotation (unreviewed entries).

Sub-pathway: (S)-malate from isocitrate
Step 2 of 2: malate synthase (EC 2.3.3.9). Genes: DDW44_25485 (A0A2S1SZC6), DDW44_25930 (A0A2S1SZL3)
  glyoxylate + acetyl-CoA + H2O = (S)-malate + CoA + H(+) [RHEA:18181]
